Glycolysis in Buttiauxella agrestis ATCC 33320

Class: Carbohydrate degradation. Proteins placed by automatic annotation (unreviewed entries).

Sub-pathway: D-glyceraldehyde 3-phosphate and glycerone phosphate from D-glucose
Step 2 of 4: glucose-6-phosphate isomerase (EC 5.3.1.9). Genes: GBAG_3492 (A0A085G290), GBAG_3493 (A0A085G291), pgi (GBAG_0205, A0A085GLT0)
  alpha-D-glucose 6-phosphate = beta-D-fructose 6-phosphate [RHEA:11816]
Step 3 of 4: 6-phosphofructokinase (EC 2.7.1.11). Genes: pfkA (GBAG_4268, A0A085FZB5), GBAG_3895 (A0A085G0B7)
  beta-D-fructose 6-phosphate + ATP = beta-D-fructose 1,6-bisphosphate + ADP + H(+) [RHEA:16109]
Step 4 of 4: fructose-bisphosphate aldolase (EC 4.1.2.13). Genes: fbaA (GBAG_3421, A0A085G355)
  beta-D-fructose 1,6-bisphosphate = D-glyceraldehyde 3-phosphate + dihydroxyacetone phosphate [RHEA:14729]

Sub-pathway: D-glyceraldehyde 3-phosphate from glycerone phosphate
Step 1 of 1: triose-phosphate isomerase (EC 5.3.1.1). Genes: tpiA (GBAG_4271, A0A085FZB8)
  D-glyceraldehyde 3-phosphate = dihydroxyacetone phosphate [RHEA:18585]

Sub-pathway: pyruvate from D-glyceraldehyde 3-phosphate
Step 2 of 5: phosphoglycerate kinase (EC 2.7.2.3). Genes: pgk (GBAG_3422, A0A085G356)
  (2R)-3-phosphoglycerate + ATP = (2R)-3-phospho-glyceroyl phosphate + ADP [RHEA:14801]
Step 3 of 5: phosphoglycerate mutase (2,3-diphosphoglycerate-dependent) (EC 5.4.2.11); phosphoglycerate mutase (2,3-diphosphoglycerate-independent) (EC 5.4.2.12). Genes: gpmI (GBAG_4257, A0A085FZA4), gpmB (GBAG_3530, A0A085G2C8), gpmA (GBAG_2818, A0A085G9E2)
  (2R)-2-phosphoglycerate = (2R)-3-phosphoglycerate [RHEA:15901]
Step 4 of 5: phosphopyruvate hydratase (EC 4.2.1.11). Genes: eno (GBAG_3254, A0A085G436)
  (2R)-2-phosphoglycerate = phosphoenolpyruvate + H2O [RHEA:10164]
Step 5 of 5: pyruvate kinase (EC 2.7.1.40). Genes: GBAG_2318 (A0A085GCT8), GBAG_1625 (A0A085GFE4)
  pyruvate + ATP = phosphoenolpyruvate + ADP + H(+) [RHEA:18157]
